Transferases: transferring phosphorus-containing groups (EC 2.7) in the metabolic network rhea_CAEEL of Caenorhabditis elegans

- glutamate 5-kinase: ADP + L-glutamyl 5-phosphate <=> ATP + L-glutamate [generic compartment 1]. Genes: alh-13. EC 2.7.2.11
- pyridoxal kinase: ADP + pyridoxal 5'-phosphate + H(+) <=> ATP + pyridoxal [generic compartment 1]. Genes: pdxk-1. EC 2.7.1.35
- thiamine diphosphokinase: AMP + H(+) + thiamine diphosphate <=> ATP + thiamine [generic compartment 1]. Genes: tpk-1. EC 2.7.6.2
- mannose-1-phosphate guanylyltransferase: GTP + alpha-D-mannose 1-phosphate + H(+) <=> GDP-alpha-D-mannose + diphosphate [generic compartment 1]. Genes: tag-335. EC 2.7.7.13
- 6-phosphofructo-2-kinase: beta-D-fructose 6-phosphate + ATP <=> ADP + H(+) + beta-D-fructose 2,6-bisphosphate [generic compartment 1]. Genes: pfkb-1.2. EC 2.7.1.105
- selenide, water dikinase: selenophosphate + AMP + 2 H(+) + phosphate <=> hydrogenselenide + ATP + H2O [generic compartment 1]. Genes: seld-1. EC 2.7.9.3
- [RNA-polymerase]-subunit kinase: [DNA-directed RNA polymerase] + ATP <=> phospho-[DNA-directed RNA polymerase] + ADP [generic compartment 1]. Genes: cdk-12 or cdk-1 or cdk-7 or cdk-8 or cdk-9. EC 2.7.11.23
- diacylglycerol kinase (ATP): a 1,2-diacyl-sn-glycerol + ATP <=> ADP + a 1,2-diacyl-sn-glycero-3-phosphate [generic compartment 1]. Genes: dgk-3 or dgk-5. EC 2.7.1.107
- L-tyrosyl-[protein] + ATP <=> rheaG:10137 + ADP [generic compartment 1]. Genes: ark-1 or jkk-1 or mbk-1 or mbk-2 or mek-1 or mek-2 or mkk-4 or sek-1 or abl-1 or cam-1 or csk-1 or ddr-2 or egl-15 or frk-1 or daf-2 or kin-15 or kin-16 or let-23 or old-1 or scd-2 or sid-3 or spe-8 or src-1 or src-2 or svh-2 or vab-1 or ver-3 or ver-4 or F09A5.2 or C03B1.5. EC 2.7.10.1, 2.7.10.2, 2.7.12.2, 2.7.12.1
- polynucleotide adenylyltransferase: RNA(n) + ATP <=> diphosphate + RNA(n)-3'-adenine ribonucleotide [generic compartment 1]. Genes: gld-2 or gld-4. EC 2.7.7.19
- [G-protein-coupled receptor] kinase: [G-protein-coupled receptor] + ATP <=> [G-protein-coupled receptor]-phosphate + ADP [generic compartment 1]. Genes: grk-1 or grk-2. EC 2.7.11.16
- phosphatidylinositol 3-kinase: ADP + a 1,2-diacyl-sn-glycero-3-phospho-(1D-myo-inositol-3-phosphate) <=> a 1,2-diacyl-sn-glycero-3-phospho-(1D-myo-inositol) + ATP [generic compartment 1]. Genes: age-1 or piki-1 or vps-34. EC 2.7.1.137
- [tau protein] kinase: L-seryl-[tau protein] + ATP <=> O-phospho-L-seryl-[tau protein] + ADP [generic compartment 1]. Genes: gsk-3. EC 2.7.11.26
- RNA uridylyltransferase: RNA(n) + UTP <=> diphosphate + RNA(n)-3'-uridine ribonucleotide [generic compartment 1]. Genes: usip-1. EC 2.7.7.52
- phosphatidate cytidylyltransferase: CTP + a 1,2-diacyl-sn-glycero-3-phosphate <=> diphosphate + a CDP-1,2-diacyl-sn-glycerol [generic compartment 1]. Genes: cdgs-1 or Y71F9B.2. EC 2.7.7.41
- ceramide kinase: ADP + an N-acylsphing-4-enine 1-phosphate <=> an N-acylsphing-4-enine + ATP [generic compartment 1]. Genes: cerk-1. EC 2.7.1.138
- non-specific serine/threonine protein kinase: O-phospho-L-seryl-[protein] + ADP <=> L-seryl-[protein] + ATP [generic compartment 1]. Genes: aak-1 or aak-2 or air-2 or akt-1 or akt-2 or ark-1 or atm-1 or atl-1 or bub-1 or cdk-11.1 or cdk-11.2 or cdk-12 or pct-1 or cdk-1 or cdk-2 or cdk-4 or cdk-5 or cdk-7 or cdk-8 or cdk-9 or cdkl-1 or chk-1 or chk-2 or cmk-1 or kin-3 or cst-1 or dapk-1 or zyg-8 or dkf-1 or dkf-2 or dlk-1 or dyf-5 or pek-1 or gcn-2 or egl-4 or famk-1 or flr-4 or gck-1 or gck-3 or hpk-1 or ikke-1 or ire-1 or jkk-1 or jnk-1 or kin-1 or F47F2.1 or kin-19 or csnk-1 or unc-43 or kgb-1 or kin-20 or kin-29 or ckk-1 or pkc-1 or tpa-1 or pkc-2 or pkc-3 or lin-45 or rskn-1 or rskn-2 or rsks-1 or ksr-1 or lrk-1 or zak-1 or mak-1 or mak-2 or max-2 or mbk-1 or mbk-2 or mek-1 or mek-2 or pig-1 or mig-15 or mapk-15 or mkk-4 or mlk-1 or mnk-1 or mom-4 or mpk-1 or mrck-1 or nekl-2 or nekl-3 or nekl-4 or lit-1 or nsy-1 or par-1 or par-4 or pdk-1 or pik-1 or pink-1 or pak-1 or pak-2 or plk-1 or plk-2 or plk-3 or pmk-1 or pmk-2 or pmk-3 or wee-1.1 or wee-1.3 or prk-2 or riok-1 or riok-2 or riok-3 or let-502 or sad-1 or sax-1 or sek-1 or sel-5 or sgk-1 or sma-5 or smg-1 or spe-6 or spk-1 or kin-18 or tlk-1 or let-363 or ttn-1 or unc-22 or unc-51 or vrk-1 or wts-1 or wnk-1 or F31E3.2 or C03C10.2 or K06H7.8 or ZK507.1 or ZK507.3 or gskl-1 or C01C4.3 or zyg-1. EC 2.7.11.1, 2.7.11.22, 2.7.11.24, 2.7.11.13
- receptor protein serine/threonine kinase: L-seryl-[receptor-protein] + ATP <=> O-phospho-L-seryl-[receptor-protein] + ADP [generic compartment 1]. Genes: daf-1 or daf-4 or sma-6. EC 2.7.11.30
- sphingomyelin synthase: a 1,2-diacyl-sn-glycerol + a sphingomyelin <=> an N-acylsphing-4-enine + a 1,2-diacyl-sn-glycero-3-phosphocholine [generic compartment 1]. Genes: sms-1 or sms-2 or sms-3. EC 2.7.8.27
- DNA-directed RNA polymerase: RNA(n) + a ribonucleoside 5'-triphosphate <=> diphosphate + RNA(n+1) [generic compartment 1]. Genes: rpoa-2 or ama-1 or rpb-2. EC 2.7.7.6
- [elongation factor 2] kinase: [translation elongation factor 2] + ATP <=> [translation elongation factor 2]-phosphate + ADP [generic compartment 1]. Genes: efk-1. EC 2.7.11.20
- DNA-directed DNA polymerase: diphosphate + DNA(n+1) <=> DNA(n) + a 2'-deoxyribonucleoside 5'-triphosphate [generic compartment 1]. Genes: pold-1 or pold-2 or polq-1 or polk-1. EC 2.7.7.7
- [pyruvate dehydrogenase (acetyl-transferring)] kinase: L-seryl-[pyruvate dehydrogenase E1 alpha subunit] + ATP <=> O-phospho-L-seryl-[pyruvate dehydrogenase E1 alpha subunit] + ADP [generic compartment 1]. Genes: pdhk-2. EC 2.7.11.2
- cardiolipin synthase (CMP-forming): CMP + a cardiolipin <=> a CDP-1,2-diacyl-sn-glycerol + a 1,2-diacyl-sn-glycero-3-phospho-(1'-sn-glycerol) [generic compartment 1]. Genes: crls-1. EC 2.7.8.41
- molybdopterin-synthase adenylyltransferase: [molybdopterin-synthase sulfur-carrier protein]-C-terminal Gly-Gly-AMP + diphosphate <=> [molybdopterin-synthase sulfur-carrier protein]-C-terminal Gly-Gly + ATP [generic compartment 1]. Genes: moc-3. EC 2.7.7.80
- receptor protein serine/threonine kinase: L-threonyl-[receptor-protein] + ATP <=> O-phospho-L-threonyl-[receptor-protein] + ADP [generic compartment 1]. Genes: daf-1 or daf-4 or sma-6. EC 2.7.11.30
- non-specific serine/threonine protein kinase: L-threonyl-[protein] + ATP <=> O-phospho-L-threonyl-[protein] + ADP [generic compartment 1]. Genes: aak-1 or aak-2 or air-2 or akt-1 or akt-2 or ark-1 or atm-1 or atl-1 or bub-1 or cdk-11.1 or cdk-11.2 or cdk-12 or pct-1 or cdk-1 or cdk-2 or cdk-4 or cdk-5 or cdk-7 or cdk-8 or cdk-9 or cdkl-1 or chk-1 or chk-2 or cmk-1 or kin-3 or cst-1 or dapk-1 or zyg-8 or dkf-1 or dkf-2 or dlk-1 or dyf-5 or pek-1 or gcn-2 or egl-4 or famk-1 or flr-4 or gck-1 or gck-3 or hpk-1 or ikke-1 or ire-1 or jkk-1 or jnk-1 or kin-1 or F47F2.1 or kin-19 or csnk-1 or unc-43 or kgb-1 or kin-20 or kin-29 or ckk-1 or pkc-1 or tpa-1 or pkc-2 or pkc-3 or lin-45 or rskn-1 or rskn-2 or rsks-1 or ksr-1 or lrk-1 or zak-1 or mak-1 or mak-2 or max-2 or mbk-1 or mbk-2 or mek-1 or mek-2 or pig-1 or mig-15 or mapk-15 or mkk-4 or mlk-1 or mnk-1 or mom-4 or mpk-1 or mrck-1 or nekl-2 or nekl-3 or nekl-4 or lit-1 or nsy-1 or par-1 or par-4 or pdk-1 or pik-1 or pink-1 or pak-1 or pak-2 or plk-1 or plk-2 or plk-3 or pmk-1 or pmk-2 or pmk-3 or wee-1.1 or wee-1.3 or prk-2 or riok-1 or riok-2 or riok-3 or let-502 or sad-1 or sax-1 or sek-1 or sel-5 or sgk-1 or sma-5 or smg-1 or spe-6 or spk-1 or kin-18 or tlk-1 or let-363 or ttn-1 or unc-22 or unc-51 or vrk-1 or wts-1 or wnk-1 or F31E3.2 or C03C10.2 or K06H7.8 or ZK507.1 or ZK507.3 or gskl-1 or C01C4.3 or zyg-1. EC 2.7.11.1, 2.7.11.22, 2.7.11.24, 2.7.11.13
- [tau protein] kinase: L-threonyl-[tau protein] + ATP <=> O-phospho-L-threonyl-[tau protein] + ADP [generic compartment 1]. Genes: gsk-3. EC 2.7.11.26
- protein adenylyltransferase: L-tyrosyl-[protein] + ATP <=> O-(5'-adenylyl)-L-tyrosyl-[protein] + diphosphate [generic compartment 1]. Genes: fic-1. EC 2.7.7.108
- protein adenylyltransferase: L-threonyl-[protein] + ATP <=> 3-O-(5'-adenylyl)-L-threonyl-[protein] + diphosphate [generic compartment 1]. Genes: fic-1. EC 2.7.7.108
- nicotinate-nucleotide adenylyltransferase: deamido-NAD(+) + diphosphate <=> nicotinate beta-D-ribonucleotide + ATP + H(+) [generic compartment 1]. Genes: nmat-2. EC 2.7.7.18, 2.7.7.1
- sulfate adenylyltransferase: adenosine 5'-phosphosulfate + diphosphate <=> ATP + H(+) + sulfate [generic compartment 1]. Genes: pps-1. EC 2.7.7.4
- UMP/CMP kinase: UDP + ADP <=> UMP + ATP [generic compartment 1]. Genes: C29F7.3 or F40F8.1. EC 2.7.4.14
- uridine/cytidine kinase: uridine + ATP <=> ADP + UMP + H(+) [generic compartment 1]. Genes: B0001.4. EC 2.7.1.48
- adenylyl-sulfate kinase: adenosine 5'-phosphosulfate + ATP <=> 3'-phosphoadenylyl sulfate + ADP + H(+) [generic compartment 1]. Genes: pps-1. EC 2.7.1.25
- P(1),P(4)-bis(5'-adenosyl) tetraphosphate + diphosphate <=> 2 ATP + H(+) [generic compartment 1]. Genes: gars-1. EC 2.7.7, 2.7.7.-
- choline-phosphate cytidylyltransferase: CDP-choline + diphosphate <=> CTP + H(+) + phosphocholine [generic compartment 1]. Genes: pcyt-1. EC 2.7.7.15
- UMP/CMP kinase: CDP + ADP <=> CMP + ATP [generic compartment 1]. Genes: C29F7.3 or F40F8.1. EC 2.7.4.14
- phosphoglycerate kinase: (2R)-3-phospho-glyceroyl phosphate + ADP <=> ATP + (2R)-3-phosphoglycerate [generic compartment 1]. Genes: pgk-1. EC 2.7.2.3
- mRNA guanylyltransferase: GTP + a 5'-end diphospho-ribonucleoside in mRNA <=> a 5'-end (5'-triphosphoguanosine)-ribonucleoside in mRNA + diphosphate [generic compartment 1]. Genes: cel-1. EC 2.7.7.50
- glycerol kinase: ADP + sn-glycerol 3-phosphate + H(+) <=> ATP + glycerol [generic compartment 1]. Genes: R11F4.1. EC 2.7.1.30
- UDP-N-acetylglucosamine diphosphorylase: UTP + N-acetyl-alpha-D-glucosamine 1-phosphate + H(+) <=> diphosphate + UDP-N-acetyl-alpha-D-glucosamine [generic compartment 1]. Genes: C36A4.4. EC 2.7.7.23
- diphosphoinositol-pentakisphosphate 1-kinase: ADP + 1,5-bis(diphospho)-1D-myo-inositol 2,3,4,6-tetrakisphosphate <=> 5-diphospho-1D-myo-inositol 1,2,3,4,6-pentakisphosphate + ATP + H(+) [generic compartment 1]. Genes: F46F11.1. EC 2.7.4.24
- GDP-D-glucose phosphorylase: GDP + alpha-D-glucose 1-phosphate + H(+) <=> GDP-alpha-D-glucose + phosphate [generic compartment 1]. Genes: mcp-1. EC 2.7.7.78
- sphingosine kinase: ADP + a sphingoid 1-phosphate <=> a sphingoid base + ATP [generic compartment 1]. Genes: sphk-1. EC 2.7.1.91
- 6-phosphofructokinase: beta-D-fructose 6-phosphate + ATP <=> ADP + beta-D-fructose 1,6-bisphosphate + H(+) [generic compartment 1]. Genes: pfk-1.1 or pfk-1.2. EC 2.7.1.11
- diphosphoinositol-pentakisphosphate 1-kinase: 1D-myo-inositol hexakisphosphate + ATP <=> ADP + 1-diphospho-1D-myo-inositol 2,3,4,5,6-pentakisphosphate [generic compartment 1]. Genes: F46F11.1. EC 2.7.4.24
- UDP-glucose--hexose-1-phosphate uridylyltransferase: UDP-alpha-D-galactose + alpha-D-glucose 1-phosphate <=> UDP-alpha-D-glucose + alpha-D-galactose 1-phosphate [generic compartment 1]. Genes: ZK1058.3. EC 2.7.7.12
- inositol-trisphosphate 3-kinase: ADP + 1D-myo-inositol 1,3,4,5-tetrakisphosphate + H(+) <=> 1D-myo-inositol 1,4,5-trisphosphate + ATP [generic compartment 1]. Genes: lfe-2. EC 2.7.1.127
- uridine/cytidine kinase: CMP + ADP + H(+) <=> cytidine + ATP [generic compartment 1]. Genes: B0001.4. EC 2.7.1.48
- ADP-specific glucose/glucosamine kinase: ADP + D-glucose <=> D-glucose 6-phosphate + AMP + H(+) [generic compartment 1]. Genes: C50D2.7. EC 2.7.1.147
- FAD synthase: diphosphate + FAD <=> FMN + ATP + 4 H(+) [generic compartment 1]. Genes: flad-1. EC 2.7.7.2
- arginine kinase: ADP + N(omega)-phospho-L-arginine + H(+) <=> ATP + L-arginine [generic compartment 1]. Genes: F46H5.3 or ZC434.8. EC 2.7.3.3
- adenylate kinase: 2 ADP <=> AMP + ATP [generic compartment 1]. Genes: E02H1.6 or F38B2.4 or let-754 or ZK673.2. EC 2.7.4.3
- nicotinamide-nucleotide adenylyltransferase: diphosphate + NAD(+) <=> ATP + H(+) + beta-nicotinamide D-ribonucleotide [generic compartment 1]. Genes: nmat-2. EC 2.7.7.1, 2.7.7.18
- choline kinase: ADP + H(+) + phosphocholine <=> ATP + choline [generic compartment 1]. Genes: cka-2 or ckb-1 or ckb-2 or ckb-3. EC 2.7.1.32
- UMP/CMP kinase: ADP + dCDP <=> ATP + dCMP [generic compartment 1]. Genes: C29F7.3 or F40F8.1. EC 2.7.4.14
- dTMP kinase: ADP + dTDP <=> ATP + dTMP [generic compartment 1]. Genes: dtmk-1. EC 2.7.4.9
- ethanolamine kinase: ADP + phosphoethanolamine + H(+) <=> ATP + ethanolamine [generic compartment 1]. Genes: cka-2. EC 2.7.1.82
